(R,R)-butane-2,3-diol biosynthesis in Streptococcus agalactiae 2603V/R

Class: Polyol metabolism. Proteins placed by automatic annotation (unreviewed entries).

Sub-pathway: (R,R)-butane-2,3-diol from pyruvate
Step 2 of 3: acetolactate decarboxylase (EC 4.1.1.5). Genes: budA (SAG1191, Q8DZB8)
  (2S)-2-acetolactate + H(+) = (R)-acetoin + CO2 [RHEA:21580]
